A KEGG organism pathway
Organism: Treponema pedis (Prokaryotes > Bacteria > Spirochaetota > Treponema)
The steps and any description are KEGG's general ones. This genome's genes are matched to them by orthology.

Reactions
  N4-Acetylaminobutanal => 4-Acetamidobutanoate. N4-Acetylaminobutanal + NAD+ + H2O <=> 4-Acetamidobutanoate + NADH + H+ (R05050, EC 1.2.1.3). Catalysed by aldehyde dehydrogenase (NAD+): TPE_1189.
  L-Ornithine => Putrescine. L-Ornithine <=> Putrescine + CO2 (R00670, EC 4.1.1.17). Catalysed by ornithine decarboxylase: TPE_1508.
  4-Guanidinobutanamide => 4-Guanidinobutanoate. 4-Guanidinobutanamide + H2O <=> 4-Guanidinobutanoate + Ammonia (R03180, EC 3.5.1.4). Catalysed by amidase: TPE_1008.
  4-Aminobutyraldehyde => 4-Aminobutanoate. 4-Aminobutyraldehyde + NADP+ + H2O <=> 4-Aminobutanoate + NADPH + H+ (R01986, EC 1.2.1.3). Catalysed by aldehyde dehydrogenase (NAD+): TPE_1189.
  4-Aminobutyraldehyde => 4-Aminobutanoate. 4-Aminobutyraldehyde + NAD+ + H2O <=> 4-Aminobutanoate + NADH + H+ (R02549, EC 1.2.1.3). Catalysed by aldehyde dehydrogenase (NAD+): TPE_1189.
  Putrescine => N-Acetylputrescine. Acetyl-CoA + Putrescine <=> CoA + N-Acetylputrescine (R01154, EC 2.3.1.57). Catalysed by diamine N-acetyltransferase: TPE_0296.
  Peptide => L-Proline. Peptide + H2O <=> L-Proline + Peptide (R00135, EC 3.4.11.5). Catalysed by proline iminopeptidase: pip (TPE_1211).

Name of this pathway: Arginine and proline metabolism - Treponema pedis
KEGG pathway tped00330
Class: Metabolism > Amino acid metabolism
